Organism: Citrus clementina
Source: MapMan bin assignment (PLAZA 5.0)

Polar (7):
LOC18038230, LOC18038853, LOC18038948, LOC18042020, LOC18052602, LOC18055693, LOC18056065

Efflux transporter (12):
- Ciclev10003371m.g
- Ciclev10013526m.g
- Ciclev10024499m.g
- LOC18036506 (protein PIN-LIKES 7)
- LOC18039929 (protein PIN-LIKES 6)
- LOC18040054 (protein PIN-LIKES 2)
- LOC18041054 (protein PIN-LIKES 3)
- LOC18041942 (protein PIN-LIKES 3)
- LOC18045266 (protein PIN-LIKES 3)
- LOC18045853 (protein PIN-LIKES 1)
- LOC18053574 (protein PIN-LIKES 2)
- LOC18053902 (protein PIN-LIKES 3)

Efflux transporter (1):
- LOC18039138 (ABC transporter B family member 19)

MapMan bin: Phytohormone action > auxin > transport
Identifier: 11.2.4
Parent bin: Phytohormone action > auxin
Child terms with annotated genes: Phytohormone action > auxin > transport > polar auxin transport (7); Phytohormone action > auxin > transport > auxin efflux transporter (PILS) (12); Phytohormone action > auxin > transport > auxin efflux transporter (ABCB19) (1)
